Cell cycle organisation > DNA replication > elongation > DNA polymerase delta complex > component POLD2
Arabidopsis thaliana, MapMan bin assignment (PLAZA 5.0)

Identifier: 13.2.3.2.2
Parent bin: Cell cycle organisation > DNA replication > elongation > DNA polymerase delta complex

Genes assigned to this bin (1):
- POLD2 (DNA polymerase delta small subunit)
